LPS core biosynthesis in Legionella tucsonensis

Class: Bacterial outer membrane biogenesis. Proteins placed by automatic annotation (unreviewed entries).

Member: lipid IVA 3-deoxy-D-manno-octulosonic acid transferase (EC 2.4.99.12). Genes: kdtA (Ltuc_1805, A0A0W0ZY25)
  lipid IVA (E. coli) + CMP-3-deoxy-beta-D-manno-octulosonate = alpha-Kdo-(2->6)-lipid IVA (E. coli) + CMP + H(+) [RHEA:28066]
